# Arhgap6
Organism: Rattus norvegicus (translated from human by orthology)
Evidence: text mining, prediction, high-throughput screens or automatic expansion of pathway diagrams; not curated as such by hand
Identifier: A0A8I6AAE4

Text-mined or predicted regulation:
1. Transcription factors without a cited paper, each regulates transcription of Arhgap6: A0A0G2K331, A6HID6, A6KCI3, Arnt, Atf7, Cebpb, Fosl1, Foxk2, Foxo1, Foxp1, Gata1, Hmbox1, Ikzf1, Irf9, Jun, Mafg, Meis2, Nfe2, Nfe2l2, Nr2f2, Runx2, Smad1, Sox6, Zeb2, Zfp644, Znf24 [ReMap, DoRothEA confidence D]; A0A8I5ZMQ8, A6IHU9, E2f4, Egr1, Esr1, Fos, Gata3, Prdm14, Tfap2c [PAZAR, DoRothEA confidence D]; Foxa1, Gata2 [PAZAR, ReMap, DoRothEA confidence B]; Nfe2l1, Q6MG87 [HOCOMOCO, ReMap, DoRothEA confidence C]; Pknox1 [JASPAR, ReMap, DoRothEA confidence C]; Spi1, Zfp263 [HOCOMOCO, JASPAR, PAZAR, DoRothEA confidence C]; Tal1 [ARACNe-GTEx, PAZAR, ReMap, DoRothEA confidence B]